One subsystem of KBase model GCF_000283555.1, a genome-scale metabolic model of Candidatus Arthromitus sp. SFB-rat-Yit: 11 reactions and 6 genes.
The model file names no subsystems; reactions are grouped by the subsystem or pathway that their identifiers have in BiGG, VMH, KEGG or MetaCyc, so a group may be only a fragment of its pathway.

reaction | equation | compartment | EC | gene rule | PMID
N-Ribosylnicotinamide:orthophosphate ribosyltransferase | Phosphate + N-Ribosylnicotinamide <=> H+ + Nicotinamide + Ribose 1-phosphate | cytosol | 2.4.2.1 | RATSFB_RS01630 | -
Nicotinamide amidohydrolase | H2O + Nicotinamide => NH3 + Niacin | cytosol | 3.5.1.19, 3.5.1.4 | RATSFB_RS00370 | -
Nicotinate D-ribonucleoside:orthophosphate ribosyltransferase | Phosphate + Nicotinate D-ribonucleoside <=> H+ + Niacin + Ribose 1-phosphate | cytosol | 2.4.2.1 | RATSFB_RS01630 | -
Nicotinate D-ribonucleotide:diphosphate phosphoribosyltransferase | PPi + Nicotinate ribonucleotide <=> PRPP + Niacin | cytosol | 2.4.2.11 | RATSFB_RS02495 | -
Nicotinate-nucleotide:pyrophosphate phosphoribosyltransferase (carboxylating) | H+ + PRPP + Quinolinate => CO2 + PPi + Nicotinate ribonucleotide | cytosol | 2.4.2.19 | - | -
ATP:nicotinamide-nucleotide adenylyltransferase | ATP + Nicotinate ribonucleotide <=> PPi + Deamido-NAD | cytosol | 2.7.7.1, 2.7.7.18 | RATSFB_RS01910 | -
Deamido-NAD+:L-glutamine amido-ligase (AMP-forming) | H2O + ATP + L-Glutamine + Deamido-NAD => NAD + PPi + AMP + L-Glutamate + 2 H+ | cytosol | 6.3.5.1 | RATSFB_RS00875 | -
deamido-NAD+:ammonia ligase (AMP-forming) | ATP + NH3 + Deamido-NAD => NAD + PPi + AMP + 2 H+ | cytosol | 6.3.1.5, 6.3.5.1 | RATSFB_RS00875 | -
ATP:NAD+ 2'-phosphotransferase | ATP + NAD <=> NADP + ADP + H+ | cytosol | 2.7.1.23 | RATSFB_RS03030 | -
L-aspartate:oxygen oxidoreductase | O2 + L-Aspartate => H2O2 + H+ + Iminoaspartate | cytosol | 1.4.3.16 | - | -
glycerone phosphate:iminosuccinate alkyltransferase (cyclizing) | Glycerone-phosphate + Iminoaspartate => 2 H2O + Phosphate + Quinolinate | cytosol | 2.5.1.72 | - | -

Subsystem: Nicotinate and nicotinamide metabolism